One subsystem of EMBL GEMs Actinoplanes missouriensis 431, a genome-scale metabolic model of Actinoplanes missouriensis 431: 5 reactions and 5 genes.
The model file names no subsystems; reactions are grouped by the subsystem or pathway that their identifiers have in BiGG, VMH, KEGG or MetaCyc, so a group may be only a fragment of its pathway.

reaction | equation | compartment | EC | gene rule | PMID
Benzyl alcohol dehydrogenase | Nicotinamide adenine dinucleotide + Benzyl alcohol ⇌ H+ + Nicotinamide adenine dinucleotide - reduced + Benzaldehyde | cytosol | 1.1.1.90 | WP_014442418.1 or WP_014443338.1 | -
Benzaldehyde dehydrogenase | H2O + Nicotinamide adenine dinucleotide + Benzaldehyde → 2 H+ + Nicotinamide adenine dinucleotide - reduced + Benzoate | cytosol | 1.2.1.29 | WP_014445720.1 or WP_014445722.1 | -
Succinyl:benzoate CoA transferase | 4 H+ + Succinyl-CoA + Benzoate ⇌ Succinate + Benzoyl-CoA | cytosol | - | WP_014446988.1 | -
Succinyl:4-hydroxybenzoate CoA transferase | 4-Hydroxybenzoate + Succinyl-CoA ⇌ Succinate + 4 hydroxybenoyl CoA | cytosol | - | WP_014446988.1 | -
VNDH 2 | H2O + Nicotinamide adenine dinucleotide + 4-Hydroxybenzaldehyde → 4-Hydroxybenzoate + 2 H+ + Nicotinamide adenine dinucleotide - reduced | cytosol | 1.2.1.64 | WP_014445720.1 | -

Subsystem: Aromatic Compound degradation